UMP biosynthesis via salvage pathway in Methanobacterium bryantii

Class: Pyrimidine metabolism. Proteins placed by automatic annotation (unreviewed entries).

Other members. Genes: ASJ80_03910 (A0A2A2H0N7)
